Pathway: Apoptosis - multiple species - Microtus oregoni (creeping vole)
KEGG pathway morg04215
Organism: Microtus oregoni (creeping vole) (Eukaryotes > Animals > Mammals > Rodents)
Genes are placed on KEGG's reference pathway by orthology. The organism may not use every step.
Class: Cellular Processes > Cell growth and death

Apoptosis is an evolutionarily conserved process used by multicellular organisms to developmentally regulate cell number or to eliminate cells that are potentially detrimental to the organism. The major players are caspases, caspase inhibitors, members of the Bcl-2 family of pro- and anti-apoptotic proteins and adaptors of the Ced-4/APAF-1 type. Mammals, by comparison with Caenorhabditis and Drosophila, exhibit highly complex extrinsic and intrinsic pathways for apoptosis induction. However, recent analyses of whole genome sequences from cnidarians (e.g. Hydra) suggest that the caspase and Bcl-2 families were already highly complex in cnidarians and that Caenorhabditis and Drosophila lost many of the genes involved in apoptosis.

Interactions and regulation (reference wiring, genes placed by orthology):
Tnfrsf1a activates Fadd.
Fadd activates 121444834 [CASP8]/121458619 [CASP8].
121444834 [CASP8]/121458619 [CASP8] activates Casp7.
Bid group (Bid, Bcl2l11, Pmaip1, Bbc3, 121465824 [BCL2L11]) inhibits Bcl2/Bcl2l1.
Bcl2/Bcl2l1 inhibits Bax and Bak1.
Diablo inhibits Xiap group (Xiap, Birc5, 121451487 [BIRC2_3], 121451815 [BIRC2_3]).
Xiap group inhibits Casp9, Casp7 and Casp3.
Casp9 activates Casp7 and Casp3.
Htra2 inhibits Xiap group.
Septin4 inhibits Xiap group.
121434736 [CYC] group (121434736 [CYC], 121435586 [CYC], 121439072 [CYC], 121439303 [CYC], 121439899 [CYC], 121446193 [CYC], 121454900 [CYC], 121455103 [CYC], 121455788 [CYC], 121463471 [CYC]) activates Apaf1.
Apaf1 activates Casp9.
Mapk10/Mapk8/Mapk9 indirectly activates Apaf1.
Birc7 inhibits Casp7.
Ngfr activates Fadd.
Bcl2l1 inhibits Bak1.

Genes:
Apaf1 (121462949): apoptotic protease-activating factor 1 [K02084]
Bax (121449799): apoptosis regulator BAX isoform X1 [K02159]
Bcl2 (121445969): apoptosis regulator Bcl-2 [K02161]
Casp3 (121433874): caspase-3 [K02187; EC 3.4.22.56]
Fadd (121457709): FAS-associated death domain protein [K02373]
121446736: bcl-2-related ovarian killer protein [K02561]
Ngfr (121456105): tumor necrosis factor receptor superfamily member 16 [K02583]
Tnfrsf1a (121435813): LOW QUALITY PROTEIN: tumor necrosis factor receptor superfamily member 1A [K03158]
Casp7 (121454121): caspase-7 isoform X1 [K04397; EC 3.4.22.60]
121444834: caspase-8-like [K04398; EC 3.4.22.61]
121458619: caspase-8-like [K04398; EC 3.4.22.61]
Casp9 (121448746): caspase-9 isoform X1 [K04399; EC 3.4.22.62]
Mapk10 (121440925): mitogen-activated protein kinase 10 isoform X1 [K04440; EC 2.7.11.24]
Mapk8 (121455025): mitogen-activated protein kinase 8 isoform X1 [K04440; EC 2.7.11.24]
Mapk9 (121456117): mitogen-activated protein kinase 9 isoform X1 [K04440; EC 2.7.11.24]
Bcl2l1 (121460139): bcl-2-like protein 1 [K04570]
Xiap (121439471): E3 ubiquitin-protein ligase XIAP [K04725; EC 2.3.2.27]
Bid (121443582): BH3 interacting domain death agonist [K04726]
Becn1 (121442443): beclin-1 isoform X1 [K08334]
Htra2 (121439551): HtrA serine peptidase 2 [K08669; EC 3.4.21.108]
Birc5 (121436269): baculoviral IAP repeat-containing protein 5 [K08731]
121434736: cytochrome c, somatic [K08738]
121435586: cytochrome c, somatic-like [K08738]
121439072: cytochrome c, testis-specific [K08738]
121439303: cytochrome c, testis-specific [K08738]
121439899: cytochrome c, somatic [K08738]
121446193: cytochrome c, somatic-like [K08738]
121454900: cytochrome c, somatic-like [K08738]
121455103: cytochrome c, somatic [K08738]
121455788: cytochrome c, somatic-like [K08738]
121463471: cytochrome c, somatic-like [K08738]
Pmaip1 (121438816): phorbol-12-myristate-13-acetate-induced protein 1 [K10131]
Bbc3 (121449455): bcl-2-binding component 3 isoform X1 [K10132]
Diablo (121446160): diablo [K10522]
Birc6 (121432966): baculoviral IAP repeat-containing protein 6 isoform X1 [K10586; EC 2.3.2.23]
Bak1 (121435620): bcl-2 homologous antagonist/killer [K14021]
121451487: baculoviral IAP repeat-containing protein 2/3 [K16060]
121451815: baculoviral IAP repeat-containing protein 2/3 [K16060]
Birc7 (121440885): baculoviral IAP repeat-containing protein 7 isoform X1 [K16061]
Bcl2l11 (121460471): Bcl-2-like protein 11 [K16341]
121465824: Bcl-2-like protein 11 [K16341]
Septin4 (121456429): septin-4 isoform X1 [K16943]
